Organism: Scaptodrosophila lebanonensis. Proteins placed by automatic annotation (unreviewed entries).

Member: heparosan-N-sulfate-glucuronate 5-epimerase (EC 5.1.3.17). Genes: LOC115633846 (A0A6J2UI78)
  [heparosan-N-sulfate](n) = [heparan-N-sulfate](n) [RHEA:20197]
Other members. Genes: LOC115622911 (A0A6J2TA40)

Pathway: heparin biosynthesis (glycan metabolism) in Scaptodrosophila lebanonensis.
